A KEGG organism pathway
Organism: Zingiber officinale (ginger) (Eukaryotes > Plants > Monocots > Ginger family)
Genes are placed on KEGG's reference pathway by orthology. The organism may not use every step.

## Reaction sequence 1
1. Phytyl diphosphate + Homogentisate => 2-Methyl-6-phytylquinol. Phytyl diphosphate + Homogentisate <=> 2-Methyl-6-phytylquinol + Diphosphate + CO2 (R07500, EC 2.5.1.115). Catalysed by homogentisate phytyltransferase / homogentisate geranylgeranyltransferase: 122019716, 122026368, 122027180, 122028856, 122028881.
2. 2-Methyl-6-phytylquinol => 2,3-Dimethyl-5-phytylquinol. 2-Methyl-6-phytylquinol + S-Adenosyl-L-methionine <=> 2,3-Dimethyl-5-phytylquinol + S-Adenosyl-L-homocysteine (R07501, EC 2.1.1.295). Catalysed by MPBQ/MSBQ methyltransferase: 121979469, 122011411, 122016112, 122018716, 122022487, 122037908.
3. 2,3-Dimethyl-5-phytylquinol <=> gamma-Tocopherol (R07502, EC 5.5.1.24). Catalysed by tocopherol cyclase: 122052195, 122052197, 122056681, 122056683.
4. gamma-Tocopherol => alpha-Tocopherol. S-Adenosyl-L-methionine + gamma-Tocopherol <=> S-Adenosyl-L-homocysteine + alpha-Tocopherol (R07236, EC 2.1.1.95). Catalysed by tocopherol O-methyltransferase: 121975977, 122011815, 122017426, 122034823.
5. From the product of step 1: 2-Methyl-6-phytylquinol <=> delta-Tocopherol (R07503, EC 5.5.1.24). Catalysed by tocopherol cyclase: 122052195, 122052197, 122056681, 122056683.
6. delta-Tocopherol => beta-Tocopherol. delta-Tocopherol + S-Adenosyl-L-methionine <=> beta-Tocopherol + S-Adenosyl-L-homocysteine (R07504, EC 2.1.1.95). Catalysed by tocopherol O-methyltransferase: 121975977, 122011815, 122017426, 122034823.
7. From the substrate of step 1: Geranylgeranyl diphosphate + Homogentisate => 6-Geranylgeranyl-2-methylbenzene-1,4-diol. Geranylgeranyl diphosphate + Homogentisate <=> Diphosphate + 6-Geranylgeranyl-2-methylbenzene-1,4-diol + CO2 (R10708, EC 2.5.1.116). Catalysed by homogentisate phytyltransferase / homogentisate geranylgeranyltransferase: 122019716, 122026368, 122027180, 122028856, 122028881.
8. 6-Geranylgeranyl-2-methylbenzene-1,4-diol => 6-Geranylgeranyl-2,3-dimethylbenzene-1,4-diol. S-Adenosyl-L-methionine + 6-Geranylgeranyl-2-methylbenzene-1,4-diol <=> S-Adenosyl-L-homocysteine + 6-Geranylgeranyl-2,3-dimethylbenzene-1,4-diol (R10710, EC 2.1.1.295). Catalysed by MPBQ/MSBQ methyltransferase: 121979469, 122011411, 122016112, 122018716, 122022487, 122037908.
9. 6-Geranylgeranyl-2,3-dimethylbenzene-1,4-diol => gamma-Tocotrienol. gamma-Tocotrienol <=> 6-Geranylgeranyl-2,3-dimethylbenzene-1,4-diol (R10624, EC 5.5.1.24). Catalysed by tocopherol cyclase: 122052195, 122052197, 122056681, 122056683.
10. gamma-Tocotrienol => alpha-Tocotrienol. S-Adenosyl-L-methionine + gamma-Tocotrienol <=> S-Adenosyl-L-homocysteine + alpha-Tocotrienol (R10491, EC 2.1.1.95). Catalysed by tocopherol O-methyltransferase: 121975977, 122011815, 122017426, 122034823.
11. From the product of step 7: 6-Geranylgeranyl-2-methylbenzene-1,4-diol => delta-Tocotrienol. delta-Tocotrienol <=> 6-Geranylgeranyl-2-methylbenzene-1,4-diol (R10623, EC 5.5.1.24). Catalysed by tocopherol cyclase: 122052195, 122052197, 122056681, 122056683.
12. delta-Tocotrienol => beta-Tocotrienol. S-Adenosyl-L-methionine + delta-Tocotrienol <=> S-Adenosyl-L-homocysteine + beta-Tocotrienol (R10492, EC 2.1.1.95). Catalysed by tocopherol O-methyltransferase: 121975977, 122011815, 122017426, 122034823.

## Reaction sequence 2 (genes listed for only part of it)
1. Chorismate <=> Isochorismate (R01717, EC 5.4.4.2). Catalysed by menaquinone-specific isochorismate synthase: 122035899, 122035936; isochorismate synthase / 2-succinyl-5-enolpyruvyl-6-hydroxy-3-cyclohexene-1-carboxylate synthase / 2-succinyl-6-hydroxy-2,4-cyclohexadiene-1-carboxylate synthase / o-succinylbenzoate synthase: 122012754, 122017478.
2. Isochorismate => 2-Succinyl-5-enolpyruvyl-6-hydroxy-3-cyclohexene-1-carboxylate. Isochorismate + 2-Oxoglutarate <=> 2-Succinyl-5-enolpyruvyl-6-hydroxy-3-cyclohexene-1-carboxylate + CO2 (R08165, EC 2.2.1.9). Catalysed by isochorismate synthase / 2-succinyl-5-enolpyruvyl-6-hydroxy-3-cyclohexene-1-carboxylate synthase / 2-succinyl-6-hydroxy-2,4-cyclohexadiene-1-carboxylate synthase / o-succinylbenzoate synthase: 122012754, 122017478.
3. 2-Succinyl-5-enolpyruvyl-6-hydroxy-3-cyclohexene-1-carboxylate => (1R,6R)-6-Hydroxy-2-succinylcyclohexa-2,4-diene-1-carboxylate. 2-Succinyl-5-enolpyruvyl-6-hydroxy-3-cyclohexene-1-carboxylate <=> (1R,6R)-6-Hydroxy-2-succinylcyclohexa-2,4-diene-1-carboxylate + Pyruvate (R08166, EC 4.2.99.20). Catalysed by isochorismate synthase / 2-succinyl-5-enolpyruvyl-6-hydroxy-3-cyclohexene-1-carboxylate synthase / 2-succinyl-6-hydroxy-2,4-cyclohexadiene-1-carboxylate synthase / o-succinylbenzoate synthase: 122012754, 122017478.
4. (1R,6R)-6-Hydroxy-2-succinylcyclohexa-2,4-diene-1-carboxylate => 2-Succinylbenzoate. 2-Succinylbenzoate + H2O <=> (1R,6R)-6-Hydroxy-2-succinylcyclohexa-2,4-diene-1-carboxylate (R04031, EC 4.2.1.113). Catalysed by isochorismate synthase / 2-succinyl-5-enolpyruvyl-6-hydroxy-3-cyclohexene-1-carboxylate synthase / 2-succinyl-6-hydroxy-2,4-cyclohexadiene-1-carboxylate synthase / o-succinylbenzoate synthase: 122012754, 122017478.
5. 2-Succinylbenzoate => 2-Succinylbenzoyl-CoA. ATP + 2-Succinylbenzoate + CoA <=> AMP + Diphosphate + 2-Succinylbenzoyl-CoA (R04030, EC 6.2.1.26). Catalysed by o-succinylbenzoate---CoA ligase: 121971534, 121976119.
6. 2-Succinylbenzoyl-CoA <=> 1,4-Dihydroxy-2-naphthoyl-CoA. 2-Succinylbenzoyl-CoA <=> 1,4-Dihydroxy-2-naphthoyl-CoA + H2O (R07263, EC 4.1.3.36). Catalysed by naphthoate synthase: 122027177, 122029932, 122032657, 122035083.
7. 1,4-Dihydroxy-2-naphthoyl-CoA => 1,4-Dihydroxy-2-naphthoate. 1,4-Dihydroxy-2-naphthoyl-CoA + H2O <=> 1,4-Dihydroxy-2-naphthoate + CoA (R07262, EC 3.1.2.28). Catalysed by 1,4-dihydroxy-2-naphthoyl-CoA hydrolase: 121980945, 121984833, 122000389, 122003940, 122043475, 122043476, 122048011.
8. 1,4-Dihydroxy-2-naphthoate => 2-Carboxy-1,4-naphthoquinone. Reaction R12254. No gene is listed for this step.
9. 2-Carboxy-1,4-naphthoquinone + Phytyl diphosphate => 2-Phytyl-1,4-naphthoquinone. Phytyl diphosphate + 2-Carboxy-1,4-naphthoquinone <=> 2-Phytyl-1,4-naphthoquinone + Diphosphate + CO2 (R12255, EC 2.5.1.130). Catalysed by 2-carboxy-1,4-naphthoquinone phytyltransferase: 121980673, 122038017.
10. 2-Phytyl-1,4-naphthoquinone => Demethylphylloquinol. 2-Phytyl-1,4-naphthoquinone + NADPH + H+ <=> Demethylphylloquinol + NADP+ (R11061, EC 1.6.5.12). Catalysed by demethylphylloquinone reductase: 122008689, 122016738.
11. Demethylphylloquinol => Phylloquinol. Demethylphylloquinol + S-Adenosyl-L-methionine <=> Phylloquinol + S-Adenosyl-L-homocysteine (R04994, EC 2.1.1.329). Catalysed by demethylphylloquinol methyltransferase: 122010220, 122017803.

## Reaction sequence 3
1. Homogentisate + all-trans-Nonaprenyl diphosphate => 2-Methyl-6-solanyl-1,4-benzoquinol. Homogentisate + all-trans-Nonaprenyl diphosphate <=> 2-Methyl-6-solanyl-1,4-benzoquinol + Diphosphate + CO2 (R08782, EC 2.5.1.117). Catalysed by homogentisate solanesyltransferase: 121982551, 121986455.
2. 2-Methyl-6-solanyl-1,4-benzoquinol => Plastoquinol-9. S-Adenosyl-L-methionine + 2-Methyl-6-solanyl-1,4-benzoquinol <=> S-Adenosyl-L-homocysteine + Plastoquinol-9 (R10709, EC 2.1.1.295). Catalysed by MPBQ/MSBQ methyltransferase: 121979469, 122011411, 122016112, 122018716, 122022487, 122037908.

## Reaction sequence 4 (genes listed for only part of it)
1. 4-Hydroxybenzoate + all-trans-Polyprenyl diphosphate => 4-Hydroxy-3-polyprenylbenzoate. all-trans-Polyprenyl diphosphate + 4-Hydroxybenzoate <=> 4-Hydroxy-3-polyprenylbenzoate + Diphosphate (R05000, EC 2.5.1.39). Catalysed by 4-hydroxybenzoate polyprenyltransferase: 122012349, 122016600.
2. 4-Hydroxy-3-polyprenylbenzoate => 3,4-Dihydroxy-5-polyprenylbenzoate. 4-Hydroxy-3-polyprenylbenzoate + 2 Reduced [2Fe-2S] ferredoxin + Oxygen + 2 H+ <=> 3,4-Dihydroxy-5-polyprenylbenzoate + 2 Oxidized [2Fe-2S] ferredoxin + H2O (R08770, EC 1.14.15.45). Catalysed by 4-hydroxy-3-polyprenylbenzoate 5-hydroxylase / 2-methoxy-6-polyprenylphenol 4-hydroxylase: 122010401, 122016950.
3. 3,4-Dihydroxy-5-polyprenylbenzoate => 3-Methoxy-4-hydroxy-5-polyprenylbenzoate. 3,4-Dihydroxy-5-polyprenylbenzoate + S-Adenosyl-L-methionine <=> 3-Methoxy-4-hydroxy-5-polyprenylbenzoate + S-Adenosyl-L-homocysteine (R08771, EC 2.1.1.114). Catalysed by polyprenyldihydroxybenzoate methyltransferase / 3-demethylubiquinol 3-O-methyltransferase: 122019877, 122024779.
4. 3-Methoxy-4-hydroxy-5-polyprenylbenzoate => 2-Polyprenyl-6-methoxyphenol. 3-Methoxy-4-hydroxy-5-polyprenylbenzoate <=> 2-Polyprenyl-6-methoxyphenol + CO2 (R08772, EC 4.1.1.130). Catalysed by 4-hydroxy-3-methoxy-5-polyprenylbenzoate decarboxylase: 122001780, 122042212, 122046742.
5. 2-Polyprenyl-6-methoxyphenol => 2-Methoxy-6-all-trans-polyprenyl-1,4-benzoquinol. 2-Polyprenyl-6-methoxyphenol + 2 Reduced [2Fe-2S] ferredoxin + Oxygen + 2 H+ <=> 2-Methoxy-6-all-trans-polyprenyl-1,4-benzoquinol + 2 Oxidized [2Fe-2S] ferredoxin + H2O (R13426, EC 1.14.15.46). Catalysed by 4-hydroxy-3-polyprenylbenzoate 5-hydroxylase / 2-methoxy-6-polyprenylphenol 4-hydroxylase: 122010401, 122016950.
6. 2-Methoxy-6-all-trans-polyprenyl-1,4-benzoquinol => 5-Methoxy-2-methyl-3-(all-trans-polyprenyl)benzene-1,4-diol. S-Adenosyl-L-methionine + 2-Methoxy-6-all-trans-polyprenyl-1,4-benzoquinol <=> S-Adenosyl-L-homocysteine + 5-Methoxy-2-methyl-3-(all-trans-polyprenyl)benzene-1,4-diol (R09737, EC 2.1.1.201). Catalysed by 2-methoxy-6-polyprenyl-1,4-benzoquinol methylase: 121991294, 122038932, 122042903, 122047423.
7. 5-Methoxy-2-methyl-3-(all-trans-polyprenyl)benzene-1,4-diol <=> 2-Polyprenyl-3-methyl-6-methoxy-1,4-benzoquinone. Reaction R13456. No gene is listed for this step.
8. 2-Polyprenyl-3-methyl-6-methoxy-1,4-benzoquinone => 2-Polyprenyl-3-methyl-5-hydroxy-6-methoxy-1,4-benzoquinone. Reaction R13408. No gene is listed for this step.
9. 2-Polyprenyl-3-methyl-5-hydroxy-6-methoxy-1,4-benzoquinone <=> Ubiquinone. 2-Polyprenyl-3-methyl-5-hydroxy-6-methoxy-1,4-benzoquinone + S-Adenosyl-L-methionine <=> Ubiquinone + S-Adenosyl-L-homocysteine (R08781, EC 2.1.1.64). Catalysed by polyprenyldihydroxybenzoate methyltransferase / 3-demethylubiquinol 3-O-methyltransferase: 122019877, 122024779.

## Further reactions
Phylloquinone => Phylloquinol. Phylloquinone + NADH + H+ <=> Phylloquinol + NAD+ (R03816, EC 1.6.5.2). Catalysed by NAD(P)H dehydrogenase (quinone): 121975967, 121982092, 121982093, 121988629, 121997511, 122003084, 122007342, 122032743, 122034295, 122034807.
Menaquinone => Menaquinol. Menaquinone + H+ + NADH <=> Menaquinol + NAD+ (R02964, EC 1.6.5.2). Catalysed by NAD(P)H dehydrogenase (quinone): 121975967, 121982092, 121982093, 121988629, 121997511, 122003084, 122007342, 122032743, 122034295, 122034807.
L-Tyrosine => 3-(4-Hydroxyphenyl)pyruvate. L-Tyrosine + 2-Oxoglutarate <=> 3-(4-Hydroxyphenyl)pyruvate + L-Glutamate (R00734, EC 2.6.1.5). Catalysed by tyrosine aminotransferase: 121982140, 121986016, 122032086, 122034755.
3-(4-Hydroxyphenyl)pyruvate => Homogentisate. 3-(4-Hydroxyphenyl)pyruvate + Oxygen <=> Homogentisate + CO2 (R02521, EC 1.13.11.27). Catalysed by 4-hydroxyphenylpyruvate dioxygenase: 122003012, 122007264.
3-(4-Hydroxyphenyl)pyruvate => (R)-3-(4-Hydroxyphenyl)lactate. (R)-3-(4-Hydroxyphenyl)lactate + NAD+ <=> 3-(4-Hydroxyphenyl)pyruvate + NADH + H+ (R03337, EC 1.1.1.237). Catalysed by hydroxyphenylpyruvate reductase: 122010230, 122016476.
4-Coumarate => p-Coumaroyl-CoA. ATP + 4-Coumarate + CoA <=> AMP + Diphosphate + p-Coumaroyl-CoA (R01616, EC 6.2.1.12). Catalysed by 4-coumarate--CoA ligase: 121967171, 121968584, 121969683, 121969848, 121974817, 121974968, 121980815, 121984690, 121992029, 121992030, 121995946, 121995949, 122000653, 122004942, 122018794, 122024408, 122026937, 122029363, 122032094, 122034217, 122037298, 122046452, 122046453, 122050622, 122052376, 122052377, 122052820, 122055064.
3-(4-Hydroxyphenyl)pyruvate => (R)-3-(4-Hydroxyphenyl)lactate. (R)-3-(4-Hydroxyphenyl)lactate + NADP+ <=> 3-(4-Hydroxyphenyl)pyruvate + NADPH + H+ (R03339, EC 1.1.1.237). Catalysed by hydroxyphenylpyruvate reductase: 122010230, 122016476.
2-Hexaprenyl-3-methyl-5-hydroxy-6-methoxy-1,4-benzoquinone => Ubiquinone. 2-Hexaprenyl-3-methyl-5-hydroxy-6-methoxy-1,4-benzoquinone + S-Adenosyl-L-methionine <=> Ubiquinone-6 + S-Adenosyl-L-homocysteine (R02175, EC 2.1.1.64). Catalysed by polyprenyldihydroxybenzoate methyltransferase / 3-demethylubiquinol 3-O-methyltransferase: 122019877, 122024779.
trans-Cinnamate => 4-Coumarate. trans-Cinnamate + [Reduced NADPH---hemoprotein reductase] + Oxygen <=> 4-Coumarate + [Oxidized NADPH---hemoprotein reductase] + H2O (R02253, EC 1.14.14.91). Catalysed by trans-cinnamate 4-monooxygenase: 121967555, 121988665, 121997591, 122016214, 122031866, 122034341, 122041523, 122046034, 122047857, 122052786.
S-Adenosyl-L-methionine + 3-Demethylubiquinone-9 <=> S-Adenosyl-L-homocysteine + Ubiquinone-9 (R07235, EC 2.1.1.64). Catalysed by polyprenyldihydroxybenzoate methyltransferase / 3-demethylubiquinol 3-O-methyltransferase: 122019877, 122024779.
2-Polyprenyl-6-methoxyphenol + Oxygen <=> 2-Polyprenyl-6-methoxy-1,4-benzoquinone + H2O (R08773, EC 1.14.13.-). Catalysed by 4-hydroxy-3-polyprenylbenzoate 5-hydroxylase / 2-methoxy-6-polyprenylphenol 4-hydroxylase: 122010401, 122016950.
2-Polyprenyl-6-methoxy-1,4-benzoquinone + S-Adenosyl-L-methionine <=> 2-Polyprenyl-3-methyl-6-methoxy-1,4-benzoquinone + S-Adenosyl-L-homocysteine (R08774). Catalysed by 2-methoxy-6-polyprenyl-1,4-benzoquinol methylase: 121991294, 122038932, 122042903, 122047423.

## Compounds on the reference map, across all species
L-Tyrosine; 4-Hydroxybenzoate; p-Coumaroyl-CoA; Chorismate; Geranyl diphosphate; Geranylgeranyl diphosphate; Ubiquinol; Ubiquinone; trans-Cinnamate; Homogentisate; 4-Coumarate; Menaquinone; Isochorismate; 3-(4-Hydroxyphenyl)pyruvate; Phylloquinone; alpha-Tocopherol; gamma-Tocopherol; 2-Succinylbenzoate; 4-Hydroxybenzoyl-CoA; 2-Succinylbenzoyl-CoA; Phylloquinol; 1,4-Dihydroxy-2-naphthoate; (R)-3-(4-Hydroxyphenyl)lactate; 4-(beta-D-Glucosyloxy)benzoate; all-trans-Nonaprenyl diphosphate; Phytyl diphosphate; 2-Polyprenylphenol; (1R,6R)-6-Hydroxy-2-succinylcyclohexa-2,4-diene-1-carboxylate; Menaquinol; all-trans-Polyprenyl diphosphate; 4-Hydroxy-3-polyprenylbenzoate; Vitamin K1 epoxide; Spirodilactone; Geranylhydroquinone; 2-Phytyl-1,4-naphthoquinone; delta-Tocopherol; beta-Tocopherol; alpha-Tocotrienol; beta-Tocotrienol; gamma-Tocotrienol; delta-Tocotrienol; 1,4-Dihydroxy-2-naphthoyl-CoA; 2-Methyl-6-phytylquinol; 2,3-Dimethyl-5-phytylquinol; 2-Succinyl-5-enolpyruvyl-6-hydroxy-3-cyclohexene-1-carboxylate; Plastoquinol-9; Futalosine; Dehypoxanthine futalosine; Cyclic dehypoxanthine futalosine; 1,4-Dihydroxy-6-naphthoate; Shikonin; 2-Polyprenyl-6-hydroxyphenol; 2-Polyprenyl-6-methoxyphenol; 3,4-Dihydroxy-5-polyprenylbenzoate; 3-Methoxy-4-hydroxy-5-polyprenylbenzoate; 2-Polyprenyl-3-methyl-6-methoxy-1,4-benzoquinone; 2-Polyprenyl-3-methyl-5-hydroxy-6-methoxy-1,4-benzoquinone; 2-Methyl-6-solanyl-1,4-benzoquinol; Geranyl-hydroxybenzoate; 3''-Hydroxy-geranylhydroquinone; Deoxyshikonin; Dihydroechinofuran; Dihydroshikonofuran; Demethylmenaquinol; 2-Methoxy-6-all-trans-polyprenyl-1,4-benzoquinol; 5-Methoxy-2-methyl-3-(all-trans-polyprenyl)benzene-1,4-diol; 2,3-Epoxymenaquinone; 6-Geranylgeranyl-2-methylbenzene-1,4-diol; 6-Geranylgeranyl-2,3-dimethylbenzene-1,4-diol; 3-[(1-Carboxyvinyl)oxy]benzoate; 6-Amino-6-deoxyfutalosine; Demethylphylloquinol; 3-Demethylubiquinol; 2-Carboxy-1,4-naphthoquinone

The pathway described above: Ubiquinone and other terpenoid-quinone biosynthesis - Zingiber officinale (ginger)
KEGG pathway zof00130
Class: Metabolism > Metabolism of cofactors and vitamins

Ubiquinone (UQ), also called coenzyme Q, and plastoquinone (PQ) are electron carriers in oxidative phosphorylation and photosynthesis, respectively. The quinoid nucleus of ubiquinone is derived from the shikimate pathway; 4-hydroxybenzoate is directly formed from chorismate in bacteria, while it can be formed from either chorismate or tyrosine in yeast. The following biosynthesis of terpenoid moiety involves reactions of prenylation, decarboxylation, and three hydroxylations alternating with three methylations. The order of these reactions are somewhat different between bacteria and yeast. Phylloquinone (vitamin K1), menaquinone (vitamin K2), and tocopherol (vitamin E) are fat-soluble vitamins. Phylloquinone is a compound present in all photosynthetic plants serving as a cofactor for photosystem I-mediated electron transport. Menaquinone is an obligatory component of the electron-transfer pathway in bacteria.

## Modules complete in this genome
Tocopherol/tocotorienol biosynthesis, homogentisate + phytyl/geranylgeranyl-PP => tocopherol/tocotorienol (M00112)
Phylloquinone biosynthesis, chorismate (+ phytyl-PP) => phylloquinol (M00932)
Plastoquinone biosynthesis, homogentisate + solanesyl-PP => plastoquinol (M00933)

## Related pathways
Oxidative phosphorylation; Phenylalanine, tyrosine and tryptophan biosynthesis; Terpenoid backbone biosynthesis; Phenylpropanoid biosynthesis
